DUMP biosynthesis in Leptospira kanakyensis

Class: Pyrimidine metabolism. Proteins placed by automatic annotation (unreviewed entries).

Sub-pathway: dUMP from dCTP
Step 1 of 1: dCTP deaminase (dUMP-forming) (EC 3.5.4.30). Genes: dcd (EHQ18_10605, A0A6N4QCU4)
  dCTP + 2 H2O = dUMP + NH4(+) + diphosphate [RHEA:19205]

Sub-pathway: dUMP from dCTP (dUTP route)
Step 2 of 2: dUTP diphosphatase (EC 3.6.1.23). Genes: dut (EHQ18_05850, A0A6N4QL43)
  dUTP + H2O = dUMP + diphosphate + H(+) [RHEA:10248]
